Tricarboxylic acid cycle in Chryseobacterium artocarpi

Class: Carbohydrate metabolism. Proteins placed by automatic annotation (unreviewed entries).

Sub-pathway: (S)-malate from fumarate
Step 1 of 1: fumarate hydratase (EC 4.2.1.2). Genes: fumC (BBI01_18810, A0A1B8ZAP5)
  (S)-malate = fumarate + H2O [RHEA:12460]

Sub-pathway: oxaloacetate from (S)-malate (quinone route)
Step 1 of 1: malate dehydrogenase (quinone) (EC 1.1.5.4). Genes: mqo (BBI01_19880, A0A1B8Z908)
  (S)-malate + a quinone = a quinol + oxaloacetate [RHEA:46012]

Sub-pathway: isocitrate from oxaloacetate
Step 1 of 2: citrate synthase (unknown stereospecificity) (EC 2.3.3.16); citrate (Si)-synthase (EC 2.3.3.1). Genes: BBI01_16730 (A0A1B8ZDU3)
  oxaloacetate + acetyl-CoA + H2O = citrate + CoA + H(+) [RHEA:16845]
Step 2 of 2: aconitate hydratase (EC 4.2.1.3). Genes: BBI01_19190 (A0A1B8ZAG6)
  citrate = D-threo-isocitrate [RHEA:10336]

Sub-pathway: succinate from succinyl-CoA (ligase route)
Step 1 of 1: succinate--CoA ligase (ADP-forming) (EC 6.2.1.5); succinate--CoA ligase (GDP-forming) (EC 6.2.1.4). Genes: sucD (BBI01_10890, A0A1B8ZFS5), sucC (BBI01_12260, A0A1B8ZGJ3)
  succinate + ATP + CoA = succinyl-CoA + ADP + phosphate [RHEA:17661]
  GTP + succinate + CoA = succinyl-CoA + GDP + phosphate [RHEA:22120]
